Tetrahydrofolate interconversion in Pseudomonas panipatensis

Class: One-carbon metabolism. Proteins placed by automatic annotation (unreviewed entries).

Member: glycine hydroxymethyltransferase (EC 2.1.2.1). Genes: glyA (SAMN05216272_102434, A0A1G8EBB2), glyA (SAMN05216272_11312, A0A1G8M2E2)
  (6R)-5,10-methylene-5,6,7,8-tetrahydrofolate + glycine + H2O = (6S)-5,6,7,8-tetrahydrofolate + L-serine [RHEA:15481]
Member: methylenetetrahydrofolate reductase (NADH) (EC 1.5.1.54); methylenetetrahydrofolate reductase [NAD(P)H] (EC 1.5.1.20). Genes: SAMN05216272_108286 (A0A1G8K6L3)
  (6S)-5-methyl-5,6,7,8-tetrahydrofolate + NAD(+) = (6R)-5,10-methylene-5,6,7,8-tetrahydrofolate + NADH + H(+) [RHEA:19821]
Member: methylenetetrahydrofolate dehydrogenase (NADP(+)) (EC 1.5.1.5); methenyltetrahydrofolate cyclohydrolase (EC 3.5.4.9). Genes: folD (SAMN05216272_103143, A0A1G8FBH1), folD (SAMN05216272_11730, A0A1G8MTZ0), folD (SAMN05216272_11742, A0A1G8MU78)
  (6R)-5,10-methylene-5,6,7,8-tetrahydrofolate + NADP(+) = (6R)-5,10-methenyltetrahydrofolate + NADPH [RHEA:22812]
  (6R)-5,10-methenyltetrahydrofolate + H2O = (6R)-10-formyltetrahydrofolate + H(+) [RHEA:23700]
